mevalonate pathway I

Organism: Zea mays Ki3
Source: MaizeGDB_E2P2_Ki3 E2P2 pathway table (computationally predicted pathway/genome database)

Identifier: PWY-922
Synonyms: isoprenoid pathway; MVA pathway; isopentenyl diphosphate biosynthesis; dimethylallyl diphosphate biosynthesis
Pathway class: Mevalonate Pathways
Linked pathways: 3-methylbut-3-en-1-yl diphosphate -> geranyl diphosphate biosynthesis; acetyl-CoA -> pyruvate decarboxylation to acetyl CoA; prenyl diphosphate -> trans, trans-farnesyl diphosphate biosynthesis; (2E,6E)-farnesyl diphosphate -> superpathway of ergosterol biosynthesis I
Evidence in the reference record: computational

Summary (from the reference record of this pathway):
General Information: The biosynthesis of 3-methylbut-3-en-1-yl diphosphate (IPP) occurs via two distinct routes: the mevalonate pathway I (MVA pathway, this pathway) and the methylerythritol phosphate pathway I (MEP pathway). In the former, IPP is synthesized from the condensation of three acetyl-CoA molecules; General background: The biosynthesis of isopentenyl pyrophosphate (IPP) occurs via two distinct routes: the mevalonate pathway (MVA pathway, this pathway) and the methylerythritol phosphate pathway I (MEP pathway) [PMID 10584331]. In the former, IPP is synthesized from the condensation of three acetyl-CoA molecules; in contrast the MEP pathway occurs via the condensation of pyruvate and D-glyceraldehyde 3-phosphate. For many years, the MVA pathway was considered to be the sole source of IPP in all living organisms, however, several inconsistencies led to the discovery of the MEP pathway in bacteria and plants. In the latter the MVA pathway is located in the cytosol whilst the MEP pathway is found in plastids [PMID 12735695]. In eukaryotic cells, the mevalonate pathway leads to phytosterol biosynthesis (plants), superpathway of ergosterol biosynthesis I and dolichols via the formation of farnesyl diphosphate (FPP). IPP from this pathway is also used to synthesize cytosolic geranylgeranyl diphosphate (GGPP) which is used (along with FPP) for the prenylation of proteins. In plants, the mevalonate pathway is also a source of isoprene units for the biosynthesis of a variety of terpenoids (cytokinins, brassinosteroids, sesquiterpenes, polyprenoids). However, the MVA pathway appears not to function independently from the MEP pathway but rather interacts through metabolic cross-talk [PMID 12736259]. About the pathway: This pathway described as mevalonat pathway displays the enzymatic steps that lead to mevalonate and the further conversion towards dimethylallyl pyrophosphate (DMPP) one of the crucial intermediates that give rise to several terpenoid and plant hormone pathways. Most of the enzymes characterized in Arabidopsis thaliana from this pathway have been demonstrated to be fully functional, largely through functional complementation of bacterial and yeast mutant strains. The first enzyme of the pathway, i.e. acetoacetyl (AcAc)-CoA thiolase (AACT; EC 2.3.1.9) that catalyzes the condensation of two acetyl-CoA to form acetoacetyl-CoA has not yet been identified in Arabidopsis. The following enzyme hydroxymethylglutaryl-CoA synthase (HMGS) catalyzes the formation of the thermodynamically favourable aldol condensation of one molecule of AcAc-CoA with acetyl-CoA to form one molecule of S-HMG-CoA [PMID 8566777]. The proposal that the conversion from acetyl-CoA to hydroxymethylglutaryl-CoA comprising two enzymatic steps is carried out by a single enzyme [PMID 1685759] [PMID 8123686] was not confirmed as the yeast mutant deficient in acetoacetyl-CoA thiolase could not be functionally complemented. The isolation and characterization of hydroxymethylglutaryl-CoA synthase from Brassica juncea indicates that those conversions are conducted by two independent proteins [PMID 15233626]. The last enzymatic step to form mevalonate is accomplished by hydroxymethylglutaryl-CoA (HMG-CoA) reductase, which are encoded in Arabidopsis by two genes HMG1 and HMG2 from which HMG1 forms two isoforms, HMGR1S and HMGR1L [PMID 10333388]. The enzyme is located within the Endoplasmatic Reticulum (ER) but has also been found within new and so far unidentified vesicular structures in the cytoplasm and within the vacuole of differentiated cotyledon cells [PMID 15618432]. The remaining steps towards DMPP comprise two phosphorylation steps to convert mevalonate to mevalonate-5-diphosphate [PMID 7958957] [PMID 10794536]. Following the ATP-dependent decarboxylation of mevalonate-5-diphosphate to generate isopentenyl-pyrophosphate (IPP) [PMID 10344201] the final enzyme of the pathway, isopentenyl-diphosphate delta-isomerase encoded by two genes (IPP1, IPP2) forms dimethylallyl pyrophosphate (DMPP) [PMID 9484444].

Reaction steps:
1. 2 acetyl-CoA <=> acetoacetyl-CoA + coenzyme A (EC 2.3.1.16, 2.3.1.9; ACETYL-COA-ACETYLTRANSFER-RXN)
   enzyme: acetyl-CoA C-acyltransferase, encoded by Zm00029ab230110, Zm00029ab239380, Zm00029ab246780, Zm00029ab270470
2. acetoacetyl-CoA + H2O + acetyl-CoA => H+ + coenzyme A + (S)-3-hydroxy-3-methylglutaryl-CoA (EC 2.3.3.10; HYDROXYMETHYLGLUTARYL-COA-SYNTHASE-RXN)
   enzyme: hydroxymethylglutaryl-CoA synthase, encoded by Zm00029ab001690, Zm00029ab106150, Zm00029ab334110, Zm00029ab421040
3. 2 H+ + 2 NADPH + (S)-3-hydroxy-3-methylglutaryl-CoA <=> 2 NADP+ + coenzyme A + (R)-mevalonate (EC 1.1.1.34; 1.1.1.34-RXN)
   enzyme: hydroxymethylglutaryl-CoA reductase (NADPH), encoded by Zm00029ab029040, Zm00029ab105110, Zm00029ab118340, Zm00029ab121260, Zm00029ab131830, Zm00029ab140540, Zm00029ab190300, Zm00029ab195580, Zm00029ab206820, Zm00029ab235970, Zm00029ab252340, Zm00029ab263090, Zm00029ab271280, Zm00029ab316820, Zm00029ab326430, Zm00029ab326460, Zm00029ab332330, Zm00029ab358390, Zm00029ab366180, Zm00029ab418210, Zm00029ab427550
4. (R)-mevalonate + ATP <=> H+ + (R)-5-phosphomevalonate + ADP (EC 2.7.1.36; MEVALONATE-KINASE-RXN)
   enzyme: mevalonate kinase, encoded by Zm00029ab051680, Zm00029ab095910, Zm00029ab100560, Zm00029ab216820, Zm00029ab217020
5. (R)-5-phosphomevalonate + ATP <=> (R)-mevalonate diphosphate + ADP (EC 2.7.4.2; PHOSPHOMEVALONATE-KINASE-RXN)
   enzyme: phosphomevalonate kinase, encoded by Zm00029ab011190, Zm00029ab415420
6. (R)-mevalonate diphosphate + ATP => phosphate + CO2 + 3-methylbut-3-en-1-yl diphosphate + ADP (EC 4.1.1.33; DIPHOSPHOMEVALONTE-DECARBOXYLASE-RXN)
   enzyme: diphosphomevalonate decarboxylase, encoded by Zm00029ab058370, Zm00029ab269330
7. 3-methylbut-3-en-1-yl diphosphate <=> prenyl diphosphate (EC 5.3.3.2; IPPISOM-RXN)
   enzyme: isopentenyl-diphosphate Delta-isomerase, encoded by Zm00029ab199160, Zm00029ab302190, Zm00029ab302210, Zm00029ab339090, Zm00029ab364550

Genes (43): Zm00029ab230110, Zm00029ab239380, Zm00029ab246780, Zm00029ab270470, Zm00029ab001690, Zm00029ab106150, Zm00029ab334110, Zm00029ab421040, Zm00029ab029040, Zm00029ab105110, Zm00029ab118340, Zm00029ab121260, Zm00029ab131830, Zm00029ab140540, Zm00029ab190300, Zm00029ab195580, Zm00029ab206820, Zm00029ab235970, Zm00029ab252340, Zm00029ab263090, Zm00029ab271280, Zm00029ab316820, Zm00029ab326430, Zm00029ab326460, Zm00029ab332330, Zm00029ab358390, Zm00029ab366180, Zm00029ab418210, Zm00029ab427550, Zm00029ab051680, Zm00029ab095910, Zm00029ab100560, Zm00029ab216820, Zm00029ab217020, Zm00029ab011190, Zm00029ab415420, Zm00029ab058370, Zm00029ab269330, Zm00029ab199160, Zm00029ab302190, Zm00029ab302210, Zm00029ab339090, Zm00029ab364550
